Organism: Melaminivora suipulveris SC2-9, genome GCF_003008575.1 (Betaproteobacteria); 14 of 15 orthologous groups of one pathway present.

- NuoB, NADH:ubiquinone oxidoreductase 20 kD subunit (chain B) or related Fe-S oxidoreductase (COG0377; EC 7.1.1.2): C6568_RS13325 (WP_106684547.1, 159 aa)
- NuoD, NADH:ubiquinone oxidoreductase 49 kD subunit (chain D) (COG0649; EC 7.1.1.2): C6568_RS13335 (WP_106684549.1, 417 aa)
- NuoK, NADH:ubiquinone oxidoreductase subunit 11 or 4L (chain K) (COG0713; EC 7.1.1.2): C6568_RS13370 (WP_106684556.1, 102 aa)
- NuoA, NADH:ubiquinone oxidoreductase subunit 3 (chain A) (COG0838; EC 7.1.1.2): C6568_RS13320 (WP_106684546.1, 119 aa)
- NuoJ, NADH:ubiquinone oxidoreductase subunit 6 (chain J) (COG0839; EC 7.1.1.2): C6568_RS13365 (WP_106684555.1, 220 aa)
- NuoC, NADH:ubiquinone oxidoreductase 27 kD subunit (chain C) (COG0852; EC 7.1.1.2): C6568_RS13330 (WP_106684548.1, 208 aa)
- NuoH, NADH:ubiquinone oxidoreductase subunit 1 (chain H) (COG1005; EC 7.1.1.2): C6568_RS13355 (WP_106684553.1, 358 aa)
- NuoN, NADH:ubiquinone oxidoreductase subunit 2 (chain N) (COG1007; EC 7.1.1.2): C6568_RS13385 (WP_106684559.1, 497 aa)
- NuoM, NADH:ubiquinone oxidoreductase subunit 4 (chain M) (COG1008; EC 7.1.1.2): C6568_RS13380 (WP_106684558.1, 491 aa)
- NuoL, Membrane H+-translocase/NADH:ubiquinone oxidoreductase subunit 5 (chain L)/Multisubunit Na+/H+ antiporter, MnhA subunit (COG1009; EC 7.1.1.2): C6568_RS01195 (WP_106682511.1, 992 aa), C6568_RS13375 (WP_106684557.1, 678 aa)
- NuoG, NADH dehydrogenase/NADH:ubiquinone oxidoreductase 75 kD subunit (chain G) (COG1034; EC 7.1.1.2): C6568_RS13350 (WP_106684552.1, 712 aa)
- NuoI, Formate hydrogenlyase subunit 6/NADH:ubiquinone oxidoreductase 23 kD subunit (chain I) (COG1143; EC 7.1.1.2): C6568_RS13140 (WP_106684518.1, 87 aa), C6568_RS13360 (WP_106684554.1, 178 aa)
- NuoF, NADH:ubiquinone oxidoreductase, NADH-binding 51 kD subunit (chain F) (COG1894; EC 7.1.1.2): C6568_RS13345 (WP_106684551.1, 450 aa)
- NuoE, NADH:ubiquinone oxidoreductase 24 kD subunit (chain E) (COG1905; EC 7.1.1.2): C6568_RS13340 (WP_106684550.1, 163 aa)
Not found in this genome: NDUFA12 (COG3761)

Pathway or system: NADH dehydrogenase.
